A KEGG organism pathway
Organism: Acetobacter oryzifermentans (Prokaryotes > Bacteria > Alphaproteobacteria > Acetobacter)
Derived from the reference map by orthology, which does not show that the pathway is active here.
Only part of this genome's gene assignments is listed here.

Reactions:
- L-Alanine <=> D-Alanine (R00401, EC 5.1.1.1). Catalysed by alanine racemase: WG31_12375.
- D-Alanine => D-Alanyl-D-alanine. ATP + 2 D-Alanine <=> ADP + Orthophosphate + D-Alanyl-D-alanine (R01150, EC 6.3.2.4). Catalysed by D-alanine-D-alanine ligase: WG31_09920.
- D-Glutamine => D-Glutamate. D-Glutamine + H2O <=> D-Glutamate + Ammonia (R01579, EC 3.5.1.2). Catalysed by phosphoribosylformylglycinamidine synthase subunit PurQ / glutaminase: WG31_06530.
- D-Glutamate => UDP-N-acetylmuramoyl-L-alanyl-D-glutamate. ATP + UDP-N-acetylmuramoyl-L-alanine + D-Glutamate <=> ADP + Orthophosphate + UDP-N-acetylmuramoyl-L-alanyl-D-glutamate (R02783, EC 6.3.2.9). Catalysed by UDP-N-acetylmuramoylalanine--D-glutamate ligase: WG31_09895.
- L-Glutamate <=> D-Glutamate (R00260, EC 5.1.1.3). Catalysed by glutamate racemase: WG31_05845.
- D-Phenylalanine => Phenylpyruvate. D-Phenylalanine + H2O + Quinone <=> Phenylpyruvate + Ammonia + Hydroquinone (R01374, EC 1.4.5.1). Catalysed by D-amino-acid dehydrogenase: WG31_03630, WG31_12370.
- LL-2,6-Diaminoheptanedioate <=> meso-2,6-Diaminoheptanedioate (R02735, EC 5.1.1.7). Catalysed by diaminopimelate epimerase: WG31_12220.
- meso-2,6-Diaminoheptanedioate => L-Lysine. meso-2,6-Diaminoheptanedioate <=> L-Lysine + CO2 (R00451, EC 4.1.1.20). Catalysed by diaminopimelate decarboxylase: WG31_04845.

This pathway is D-Amino acid metabolism - Acetobacter oryzifermentans.
KEGG pathway asv00470
Class: Metabolism > Metabolism of other amino acids
